Pathway: Thiamine metabolism - Aquirufa antheringensis
KEGG pathway aanh00730
Organism: Aquirufa antheringensis (Prokaryotes > Bacteria > Bacteroidota > Aquirufa)
Genes are placed on KEGG's reference pathway by orthology. The organism may not use every step.
Class: Metabolism > Metabolism of cofactors and vitamins

Reactions
- Thiamin monophosphate => Thiamin diphosphate. ATP + Thiamin monophosphate <=> ADP + Thiamin diphosphate (R00617, EC 2.7.4.16). Catalysed by thiamine-monophosphate kinase: thiL (G9X63_06260).
- Thiamin monophosphate => Thiamine. Thiamin monophosphate + H2O <=> Thiamine + Orthophosphate (R02135, EC 3.1.3.100). Catalysed by ribosome biogenesis GTPase / thiamine phosphate phosphatase: rsgA (G9X63_00805).
- Thiamine => Thiamin diphosphate. ATP + Thiamine <=> AMP + Thiamin diphosphate (R00619, EC 2.7.6.2). Catalysed by thiamine pyrophosphokinase: G9X63_08415.
- Thiamin diphosphate => Thiamin monophosphate. Thiamin diphosphate + H2O <=> Thiamin monophosphate + Orthophosphate (R00615, EC 3.6.1.-). Catalysed by ribosome biogenesis GTPase / thiamine phosphate phosphatase: rsgA.
- Thiamin diphosphate => Thiamin triphosphate. Thiamin diphosphate + ADP <=> Thiamin triphosphate + AMP (R11319, EC 2.7.4.3). Catalysed by adenylate kinase: G9X63_07780.
- D-Glyceraldehyde 3-phosphate + Pyruvate => 1-Deoxy-D-xylulose 5-phosphate. Pyruvate + D-Glyceraldehyde 3-phosphate <=> 1-Deoxy-D-xylulose 5-phosphate + CO2 (R05636, EC 2.2.1.7). Catalysed by 1-deoxy-D-xylulose-5-phosphate synthase: dxs (G9X63_06475).
- [Enzyme]-cysteine + L-Cysteine => [Enzyme]-S-sulfanylcysteine. [Enzyme]-cysteine + L-Cysteine <=> [Enzyme]-S-sulfanylcysteine + L-Alanine (R07460, EC 2.8.1.7). Catalysed by cysteine desulfurase: G9X63_03190, G9X63_03600, G9X63_10050.

Compounds on the reference map, across all species
NAD+; Pyridoxal phosphate; Pyruvate; Glycine; Thiamin diphosphate; L-Tyrosine; L-Cysteine; D-Glyceraldehyde 3-phosphate; Thiamine; Thiamin monophosphate; 4-Amino-5-hydroxymethyl-2-methylpyrimidine; Thiamine acetic acid; Thiamin triphosphate; Aminoimidazole ribotide; 5-(2-Hydroxyethyl)-4-methylthiazole; 4-Methyl-5-(2-phosphooxyethyl)thiazole; 4-Amino-2-methyl-5-(phosphooxymethyl)pyrimidine; 4-Amino-5-hydroxymethyl-2-methylpyrimidine diphosphate; Thiamine aldehyde; 1-Deoxy-D-xylulose 5-phosphate; Iminoglycine; Sulfur-carrier protein; [Enzyme]-cysteine; [Enzyme]-S-sulfanylcysteine; Adenylyl-[sulfur-carrier protein]; Thiocarboxy-[sulfur-carrier protein]; N-Formyl-4-amino-5-aminomethyl-2-methylpyrimidine; 2-[(2R,5Z)-2-Carboxy-4-methylthiazol-5(2H)-ylidene]ethyl phosphate; 2-(2-Carboxy-4-methylthiazol-5-yl)ethyl phosphate; 4-Amino-5-aminomethyl-2-methylpyrimidine; ADP-5-ethyl-4-methylthiazole-2-carboxylate

Related pathways
- Glycolysis / Gluconeogenesis; Purine metabolism; Glycine, serine and threonine metabolism; Cysteine and methionine metabolism; Phenylalanine, tyrosine and tryptophan biosynthesis; Vitamin B6 metabolism
